L-isoleucine biosynthesis in Psilocybe cf. subviscida

Class: Amino-acid biosynthesis. Proteins placed by automatic annotation (unreviewed entries).

Sub-pathway: 2-oxobutanoate from L-threonine
Step 1 of 1: threonine ammonia-lyase (EC 4.3.1.19). Genes: D9619_001762 (A0A8H5F2M0)
  L-threonine = 2-oxobutanoate + NH4(+) [RHEA:22108]

Sub-pathway: L-isoleucine from 2-oxobutanoate
Step 1 of 4: acetolactate synthase (EC 2.2.1.6). Genes: D9619_005254 (A0A8H5FBP8)
  2 pyruvate + H(+) = (2S)-2-acetolactate + CO2 [RHEA:25249]
Step 3 of 4: dihydroxy-acid dehydratase (EC 4.2.1.9). Genes: D9619_001545 (A0A8H5BG65)
  (2R,3R)-2,3-dihydroxy-3-methylpentanoate = (S)-3-methyl-2-oxopentanoate + H2O [RHEA:27694]
  (2R)-2,3-dihydroxy-3-methylbutanoate = 3-methyl-2-oxobutanoate + H2O [RHEA:24809]

Not placed at a step:
Other members. Genes: D9619_001381 (A0A8H5BF20), D9619_004317 (A0A8H5BP83)
